Pentose phosphate pathway in Fusarium pseudocircinatum

Class: Carbohydrate degradation. Proteins placed by automatic annotation (unreviewed entries).

Sub-pathway: D-ribose 5-phosphate from D-ribulose 5-phosphate (non-oxidative stage)
Step 1 of 1: ribose-5-phosphate isomerase (EC 5.3.1.6). Genes: FPCIR_4178 (A0A8H5PH54)
  aldehydo-D-ribose 5-phosphate = D-ribulose 5-phosphate [RHEA:14657]

Sub-pathway: D-glyceraldehyde 3-phosphate and beta-D-fructose 6-phosphate from D-ribose 5-phosphate and D-xylulose 5-phosphate (non-oxidative stage)
Step 2 of 3: transaldolase (EC 2.2.1.2). Genes: FPCIR_1292 (A0A8H5PU62), FPCIR_287 (A0A8H5Q0P6)
  D-sedoheptulose 7-phosphate + D-glyceraldehyde 3-phosphate = D-erythrose 4-phosphate + beta-D-fructose 6-phosphate [RHEA:17053]

Sub-pathway: D-ribulose 5-phosphate from D-glucose 6-phosphate (oxidative stage)
Step 1 of 3: glucose-6-phosphate dehydrogenase (NADP(+)) (EC 1.1.1.49); glucose-6-phosphate dehydrogenase [NAD(P)(+)] (EC 1.1.1.363). Genes: FPCIR_13459 (A0A8H5NQX5)
  D-glucose 6-phosphate + NADP(+) = 6-phospho-D-glucono-1,5-lactone + NADPH + H(+) [RHEA:15841]
Step 2 of 3: 6-phosphogluconolactonase (EC 3.1.1.31). Genes: FPCIR_6281 (A0A8H5LD57)
  6-phospho-D-glucono-1,5-lactone + H2O = 6-phospho-D-gluconate + H(+) [RHEA:12556]
Step 3 of 3: phosphogluconate dehydrogenase (NADP(+)-dependent, decarboxylating) (EC 1.1.1.44). Genes: FPCIR_9418 (A0A8H5KXT0), FPCIR_6809 (A0A8H5LCX3), FPCIR_3304 (A0A8H5PJH1)
  6-phospho-D-gluconate + NADP(+) = D-ribulose 5-phosphate + CO2 + NADPH [RHEA:10116]

Sub-pathway: D-xylulose 5-phosphate from D-ribulose 5-phosphate (non-oxidative stage)
Step 1 of 1: ribulose-phosphate 3-epimerase (EC 5.1.3.1). Genes: FPCIR_8571 (A0A8H5NZY4)
  D-ribulose 5-phosphate = D-xylulose 5-phosphate [RHEA:13677]
